Nucleotide metabolism > purines > ribonucleotide (RN) anabolism > adenylosuccinate synthase
Cardamine hirsuta, MapMan bin assignment (PLAZA 5.0)

Identifier: 6.1.1.10
Parent bin: Nucleotide metabolism > purines > ribonucleotide (RN) anabolism

Genes assigned to this bin (1):
- CARHR167940
